FAD biosynthesis in Nocardioides marmoriginsengisoli

Class: Cofactor biosynthesis. Proteins placed by automatic annotation (unreviewed entries).

Sub-pathway: FAD from FMN
Step 1 of 1: FAD synthase (EC 2.7.7.2); riboflavin kinase (EC 2.7.1.26). Genes: EFK50_03720 (A0A3N0CNN9)
  FMN + ATP + H(+) = FAD + diphosphate [RHEA:17237]
  riboflavin + ATP = FMN + ADP + H(+) [RHEA:14357]
